Organism: Actinopolyspora mzabensis. Proteins placed by automatic annotation (unreviewed entries).

Sub-pathway: phosphatidylethanolamine from CDP-diacylglycerol
Step 2 of 2: phosphatidylserine decarboxylase (EC 4.1.1.65). Genes: psd (SAMN04487820_108145, A0A1G9C6K3)
  a 1,2-diacyl-sn-glycero-3-phospho-L-serine + H(+) = a 1,2-diacyl-sn-glycero-3-phosphoethanolamine + CO2 [RHEA:20828]

Pathway: phosphatidylethanolamine biosynthesis (phospholipid metabolism) in Actinopolyspora mzabensis.
